Organism: Manihot esculenta

Inferred computationally, by protein orthology, from the curated rice pathway; names of forms and residue numbers follow that pathway's proteins.

Steps (the source gives no order):

1. D-ononitol+galactinol->D-galactosylononitol+myo-inositol
D-ononitol + galactinol -> D-galactosylononitol + myo-inositol
Location: cytosol
Where:
  galactinol = alpha-D-galactosyl-(1->3)-1D-myo-inositol

2. D-pinitol+galactinol->galactopinitol A+myo-inositol
D-pinitol + galactinol -> galactopinitol A + myo-inositol
Location: cytosol
Catalysed by: galactosyltransferase family, hexosyltransferase activity (EC 2.4.1)
Where:
  galactosyltransferase family = any of LOC110612283, LOC110609671, LOC110601787

Members (3): LOC110601787, LOC110609671, LOC110612283

These steps make up the pathway: Galactosylcyclitol biosynthesis
Plant Reactome R-MES-1119341; GO: carbohydrate derivative biosynthetic process (GO:1901137)

Parent pathway: Secondary metabolism